Pathway: Terpenoid backbone biosynthesis - Tuanshanicoccus yangjingiae
KEGG pathway tya00900
Organism: Tuanshanicoccus yangjingiae (Prokaryotes > Bacteria > Bacilli > Tuanshanicoccus)
Projected from a reference pathway through KEGG orthologs, so not all of it need apply to this organism.
Only part of this genome's gene assignments is listed here.
Class: Metabolism > Metabolism of terpenoids and polyketides

## Reactions
  (R)-Mevalonate => (R)-5-Phosphomevalonate. ATP + (R)-Mevalonate <=> ADP + (R)-5-Phosphomevalonate (R02245, EC 2.7.1.36). Catalysed by mevalonate kinase: mvk (JDW14_07010).
  (R)-5-Diphosphomevalonate => Isopentenyl diphosphate. ATP + (R)-5-Diphosphomevalonate <=> ADP + Orthophosphate + Isopentenyl diphosphate + CO2 (R01121, EC 4.1.1.33). Catalysed by diphosphomevalonate decarboxylase: mvaD (JDW14_07015).
